# Riboflavin metabolism - Teleopsis dalmanni (Malaysian stalk-eyed fly)
KEGG pathway tda00740
Organism: Teleopsis dalmanni (Malaysian stalk-eyed fly) (Eukaryotes > Animals > Insects > Diptera)
Projected from a reference pathway through KEGG orthologs, so not all of it need apply to this organism.
Class: Metabolism > Metabolism of cofactors and vitamins

## Reactions
  2,5-Diamino-6-(5-phospho-D-ribosylamino)pyrimidin-4(3H)-one => 5-Amino-6-(5'-phosphoribosylamino)uracil. 2,5-Diamino-6-(5-phospho-D-ribosylamino)pyrimidin-4(3H)-one + H2O <=> 5-Amino-6-(5'-phosphoribosylamino)uracil + Ammonia (R03459, EC 3.5.4.26). Catalysed by diaminohydroxyphosphoribosylaminopyrimidine deaminase / 5-amino-6-(5-phosphoribosylamino)uracil reductase: 119674168.
  5-Amino-6-(5'-phosphoribosylamino)uracil => 5-Amino-6-(5'-phospho-D-ribitylamino)uracil. 5-Amino-6-(5'-phospho-D-ribitylamino)uracil + NADP+ <=> 5-Amino-6-(5'-phosphoribosylamino)uracil + NADPH + H+ (R03458, EC 1.1.1.193). Catalysed by diaminohydroxyphosphoribosylaminopyrimidine deaminase / 5-amino-6-(5-phosphoribosylamino)uracil reductase: 119674168.
  Riboflavin => FMN. ATP + Riboflavin <=> ADP + FMN (R00549, EC 2.7.1.26). Catalysed by riboflavin kinase: 119677407, Rfk (119679728).
  FMN => FAD. ATP + FMN <=> Diphosphate + FAD (R00161, EC 2.7.7.2). Catalysed by FAD synthetase: 119668784.
  FMN => Riboflavin. FMN + H2O <=> Riboflavin + Orthophosphate (R00548, EC 3.1.3.2). Catalysed by low molecular weight phosphotyrosine protein phosphatase: 119680064, 119680065, 119684024, Argp (119684025); lysosomal acid phosphatase: 119663224, 119664435, 119679471, 119680641, 119681306, 119685620.
  Riboflavin => Reduced riboflavin. Reduced riboflavin + NADP+ <=> Riboflavin + NADPH + H+ (R05707, EC 1.5.1.30). Catalysed by biliverdin reductase / flavin reductase: 119683508.
  FAD => FADH2. FAD + NADPH + H+ <=> FADH2 + NADP+ (R09520, EC 1.5.1.30). Catalysed by biliverdin reductase / flavin reductase: 119683508.
